Solute transport > carrier-mediated transport > glycerate:glycolate transporter (PLGG1)
Triticum dicoccoides, MapMan bin assignment (PLAZA 5.0)

Identifier: 24.2.18
Parent bin: Solute transport > carrier-mediated transport

Genes assigned to this bin (2):
- TRIDC1AG029870
- TRIDC1BG035360
